L-histidine biosynthesis in Streptomyces paludis

Class: Amino-acid biosynthesis. Proteins placed by automatic annotation (unreviewed entries).

Sub-pathway: L-histidine from 5-phospho-alpha-D-ribose 1-diphosphate
Step 1 of 9: ATP phosphoribosyltransferase (EC 2.4.2.17). Genes: hisG (DVK44_03115, A0A345HJG4)
  1-(5-phospho-beta-D-ribosyl)-ATP + diphosphate = 5-phospho-alpha-D-ribose 1-diphosphate + ATP [RHEA:18473]
Step 2 of 9: phosphoribosyl-ATP diphosphatase (EC 3.6.1.31). Genes: hisE (DVK44_03120, A0A345HJG5)
  1-(5-phospho-beta-D-ribosyl)-ATP + H2O = 1-(5-phospho-beta-D-ribosyl)-5'-AMP + diphosphate + H(+) [RHEA:22828]
Step 3 of 9: phosphoribosyl-AMP cyclohydrolase (EC 3.5.4.19); phosphoribosyl-ATP diphosphatase (EC 3.6.1.31). Genes: hisI (DVK44_06140, A0A345HKW6)
  1-(5-phospho-beta-D-ribosyl)-5'-AMP + H2O = 1-(5-phospho-beta-D-ribosyl)-5-[(5-phospho-beta-D-ribosylamino)methylideneamino]imidazole-4-carboxamide [RHEA:20049]
  1-(5-phospho-beta-D-ribosyl)-ATP + H2O = 1-(5-phospho-beta-D-ribosyl)-5'-AMP + diphosphate + H(+) [RHEA:22828]
Step 4 of 9: 1-(5-phosphoribosyl)-5-[(5-phosphoribosylamino)methylideneamino]imidazole-4-carboxamide isomerase (EC 5.3.1.16); phosphoribosylanthranilate isomerase (EC 5.3.1.24). Genes: priA (DVK44_06165, A0A345I0C3)
  1-(5-phospho-beta-D-ribosyl)-5-[(5-phospho-beta-D-ribosylamino)methylideneamino]imidazole-4-carboxamide = 5-[(5-phospho-1-deoxy-D-ribulos-1-ylimino)methylamino]-1-(5-phospho-beta-D-ribosyl)imidazole-4-carboxamide [RHEA:15469]
  N-(5-phospho-beta-D-ribosyl)anthranilate = 1-(2-carboxyphenylamino)-1-deoxy-D-ribulose 5-phosphate [RHEA:21540]
Step 5 of 9: imidazole glycerol-phosphate synthase (EC 4.3.2.10). Genes: hisF (DVK44_06155, A0A345HKW8)
  5-[(5-phospho-1-deoxy-D-ribulos-1-ylimino)methylamino]-1-(5-phospho-beta-D-ribosyl)imidazole-4-carboxamide + L-glutamine = D-erythro-1-(imidazol-4-yl)glycerol 3-phosphate + 5-amino-1-(5-phospho-beta-D-ribosyl)imidazole-4-carboxamide + L-glutamate + H(+) [RHEA:24793]
Step 5 of 9: imidazole glycerol-phosphate synthase (EC 4.3.2.10); glutaminase (EC 3.5.1.2). Genes: hisH (DVK44_06170, A0A345HKX0)
  5-[(5-phospho-1-deoxy-D-ribulos-1-ylimino)methylamino]-1-(5-phospho-beta-D-ribosyl)imidazole-4-carboxamide + L-glutamine = D-erythro-1-(imidazol-4-yl)glycerol 3-phosphate + 5-amino-1-(5-phospho-beta-D-ribosyl)imidazole-4-carboxamide + L-glutamate + H(+) [RHEA:24793]
  L-glutamine + H2O = L-glutamate + NH4(+) [RHEA:15889]
Step 6 of 9: imidazoleglycerol-phosphate dehydratase (EC 4.2.1.19). Genes: hisB (DVK44_06175, A0A345HKX1)
  D-erythro-1-(imidazol-4-yl)glycerol 3-phosphate = 3-(imidazol-4-yl)-2-oxopropyl phosphate + H2O [RHEA:11040]
Step 7 of 9: histidinol-phosphate transaminase (EC 2.6.1.9). Genes: hisC (DVK44_06180, A0A345HKX2)
  L-histidinol phosphate + 2-oxoglutarate = 3-(imidazol-4-yl)-2-oxopropyl phosphate + L-glutamate [RHEA:23744]
Step 8 of 9: histidinol-phosphatase (EC 3.1.3.15). Genes: hisN (DVK44_23610, A0A345HTY4)
  L-histidinol phosphate + H2O = L-histidinol + phosphate [RHEA:14465]
Step 9 of 9: histidinol dehydrogenase (EC 1.1.1.23). Genes: hisD (DVK44_06185, A0A345HKX3)
  L-histidinol + 2 NAD(+) + H2O = L-histidine + 2 NADH + 3 H(+) [RHEA:20641]
